# DNA replication - Candidatus Nanopelagicus hibericus
KEGG pathway nhi03030
Organism: Candidatus Nanopelagicus hibericus (Prokaryotes > Bacteria > Actinomycetota > Nanopelagicus)
Derived from the reference map by orthology, which does not show that the pathway is active here.
Only part of this genome's gene assignments is listed here.
Class: Genetic Information Processing > Replication and repair

[Genes]
B1s21160_01770: DNA ligase (NAD+) [K01972; EC 6.5.1.2]
B1s21160_01590: DNA primase [K02316; EC 2.7.7.101]
B1s21160_02695: DNA polymerase III subunit epsilon [K02342; EC 2.7.7.7]
